Prephenate biosynthesis in Paraburkholderia pallida

Class: Metabolic intermediate biosynthesis. Proteins placed by automatic annotation (unreviewed entries).

Sub-pathway: prephenate from chorismate
Step 1 of 1: chorismate mutase (EC 5.4.99.5). Genes: E1956_07195 (A0A4P7CRR6)
  chorismate = prephenate [RHEA:13897]
Step 1 of 1: chorismate mutase (EC 5.4.99.5); prephenate dehydratase (EC 4.2.1.51). Genes: pheA (E1956_07390, A0A4P7CMI1)
  chorismate = prephenate [RHEA:13897]
  prephenate + H(+) = 3-phenylpyruvate + CO2 + H2O [RHEA:21648]
